A KEGG organism pathway
Organism: Erysipelothrix piscisicarius (Prokaryotes > Bacteria > other Bacillota > Erysipelothrix)
Projected from a reference pathway through KEGG orthologs, so not all of it need apply to this organism.

Genes
mutS (EEI45_01490): DNA mismatch repair protein MutS [K03555]
EEI45_04650: endonuclease MutS2 [K07456]
mutL (EEI45_01495): DNA mismatch repair endonuclease MutL [K03572]
EEI45_03555: ATP-dependent DNA helicase PcrA [K03657; EC 5.6.2.4]
EEI45_06540: ATP-dependent helicase [K03657; EC 5.6.2.4]
xseA (EEI45_05730): exodeoxyribonuclease VII large subunit [K03601; EC 3.1.11.6]
xseB (EEI45_05735): exodeoxyribonuclease VII small subunit [K03602; EC 3.1.11.6]
EEI45_07125: recombinase RecJ [K07462; EC 3.1.-.-]
EEI45_05180: single-stranded DNA-binding protein [K03111]
ssb (EEI45_02230): single-stranded DNA-binding protein [K03111]
dnaN (EEI45_01630): DNA polymerase III subunit beta [K02338; EC 2.7.7.7]
dnaX (EEI45_01455): DNA polymerase III subunit gamma/tau [K02343; EC 2.7.7.7]
holA (EEI45_07405): DNA polymerase III subunit delta [K02340; EC 2.7.7.7]
EEI45_01720: DNA polymerase III subunit delta' [K02341; EC 2.7.7.7]
EEI45_02365: 3'-5' exonuclease [K02342; EC 2.7.7.7]
EEI45_06885: hypothetical protein [K02342; EC 2.7.7.7]
ligA (EEI45_03560): NAD-dependent DNA ligase LigA [K01972; EC 6.5.1.2]

This pathway is Mismatch repair - Erysipelothrix piscisicarius.
KEGG pathway eri03430
Class: Genetic Information Processing > Replication and repair
